Sterol biosynthesis

Organism: Brassica napus
Source: Plant Reactome R-BNA-1119370; GO: sterol biosynthetic process (GO:0016126)

Inferred computationally, by protein orthology, from the curated rice pathway; names of forms and residue numbers follow that pathway's proteins.

Part of: Secondary metabolism

Steps, following the curated links (steps without a link are placed after those that make their inputs):

Reaction 1: (4alpha)-methyl-(5alpha)-ergosta-8,14,24(28)-trien-3beta-ol+NADPH->4alpha-methylfecosterol+NADP+
Reaction: (4alpha)-methyl-(5alpha)-ergosta-8,14,24(28)-trien-3beta-ol + NADPH -> 4alpha-methylfecosterol + NADP+
Location: cytosol
Enzyme or catalyst: Delta(14)-sterol reductase, Delta14-sterol reductase activity (EC 1.3.1.70)
Where:
  Delta(14)-sterol reductase = any of Homologues of delta14-sterol reductase (LOC_OS01G25189.1), Homologues of delta14-sterol reductase (LOC_OS09G39220.1)
  Homologues of delta14-sterol reductase (LOC_OS01G25189.1) = any of GSBRNA2T00071322001, GSBRNA2T00098479001, GSBRNA2T00126583001, GSBRNA2T00098685001, LOC106389140
  Homologues of delta14-sterol reductase (LOC_OS09G39220.1) = any of GSBRNA2T00071322001, GSBRNA2T00098479001, GSBRNA2T00126583001, GSBRNA2T00098684001, GSBRNA2T00098685001, LOC106389140
Followed by: step 2

Reaction 2: 4alpha-methylfecosterol->24-methylenelophenol
Reaction: 4alpha-methylfecosterol -> 24-methylenelophenol
Location: cytosol
Enzyme or catalyst: Homologues of 3-beta-hydroxysteroid-Delta-isomerase (LOC_OS01G01369.1), cholestenol delta-isomerase activity (EC 5.3.3.5)
Where:
  24-methylenelophenol = 24-methylidenelophenol
  Homologues of 3-beta-hydroxysteroid-Delta-isomerase (LOC_OS01G01369.1) = any of GSBRNA2T00042955001, GSBRNA2T00076632001, GSBRNA2T00079685001, LOC106389651
Followed by: step 3

Reaction 3: 24-methylenesterol C-methyltransferase
Reaction: 24-methylenelophenol + AdoMet -> 24-ethylidenelophenol + AdoHcy
Location: cytosol
Enzyme or catalyst: Homologues of C-methyltransferase (LOC_OS03G04340.1), 24-methylenesterol C-methyltransferase activity (EC 2.1.1.143)
Where:
  AdoMet = S-adenosyl-L-methionine zwitterion
  24-ethylidenelophenol = (Z)-24-ethylidenelophenol
  AdoHcy = S-adenosyl-L-homocysteine zwitterion
  Homologues of C-methyltransferase (LOC_OS03G04340.1) = any of GSBRNA2T00103729001, GSBRNA2T00146648001, GSBRNA2T00003237001, LOC106347090

Reaction 4: Farnesyl-diphosphate farnesyltransferase
Reaction: FAPP -> PPi + PSQPP
Location: cytosol
Enzyme or catalyst: Homologues of squalene synthetase (LOC_OS07G10130.1), obsolete farnesyl-diphosphate farnesyltransferase activity (EC 2.5.1.21)
Where:
  FAPP = 2-trans,6-trans-farnesyl diphosphate(3-)
  PSQPP = presqualene diphosphate
  Homologues of squalene synthetase (LOC_OS07G10130.1) = any of GSBRNA2T00081783001, GSBRNA2T00095649001, GSBRNA2T00081779001, GSBRNA2T00126661001, GSBRNA2T00130850001, GSBRNA2T00121343001, GSBRNA2T00100023001, LOC111212693, GSBRNA2T00121344001, GSBRNA2T00100022001
Followed by: step 5

Reaction 5: presqualene diphosphate+NAD(P)H->squalene+NAD(P)++diphosphate
Reaction: PSQPP + NAD(P)H -> SQNE + NAD(P)+ + PPi
Location: cytosol
Enzyme or catalyst: Homologues of squalene synthetase (LOC_OS07G10130.1), obsolete farnesyl-diphosphate farnesyltransferase activity (EC 2.5.1.21)
Where:
  NAD(P)H = any of NADH, NADPH
  SQNE = squalene
  NAD(P)+ = any of NAD+, NADP+

Reaction 6: Cycloartenol synthase
Reaction: SQOX -> cycloartenol
Location: cytosol
Enzyme or catalyst: GSBRNA2T00149849001, cycloartenol synthase activity (EC 5.4.99.8)
Where:
  SQOX = (S)-2,3-epoxysqualene
Followed by: step 7

Reaction 7: S-adenosyl-L-methionine+cycloartenol->S-adenosyl-L-homocysteine+24-methylenecycloartenol
Reaction: AdoMet + cycloartenol -> AdoHcy + 24-methylenecycloartenol
Location: cytosol
Enzyme or catalyst: GSBRNA2T00151882001, sterol 24-C-methyltransferase activity (EC 2.1.1.41)

Reaction 8: 5-dehydro episterol+NADPH->24-methylenecholesterol+NADP+
Reaction: 5-dehydro episterol + NADPH -> 24-methylenecholesterol + NADP+
Location: cytosol
Enzyme or catalyst: Homologues of delta14-sterol reductase (LOC_OS02G26650.1), 7-dehydrocholesterol reductase activity (EC 1.3.1.21)
Where:
  Homologues of delta14-sterol reductase (LOC_OS02G26650.1) = any of LOC106439030, GSBRNA2T00124166001, GSBRNA2T00042869001, LOC106418552

Members (30): GSBRNA2T00003237001, GSBRNA2T00042869001, GSBRNA2T00042955001, GSBRNA2T00071322001, GSBRNA2T00076632001, GSBRNA2T00079685001, GSBRNA2T00081779001, GSBRNA2T00081783001, GSBRNA2T00095649001, GSBRNA2T00098479001, GSBRNA2T00098684001, GSBRNA2T00098685001, GSBRNA2T00100022001, GSBRNA2T00100023001, GSBRNA2T00103729001, GSBRNA2T00121343001, GSBRNA2T00121344001, GSBRNA2T00124166001, GSBRNA2T00126583001, GSBRNA2T00126661001, GSBRNA2T00130850001, GSBRNA2T00146648001, GSBRNA2T00149849001, GSBRNA2T00151882001, LOC106347090, LOC106389140, LOC106389651, LOC106418552, LOC106439030, LOC111212693